Pathway: Arginine and proline metabolism - Mycobacterium paragordonae
KEGG pathway mpag00330
Organism: Mycobacterium paragordonae (Prokaryotes > Bacteria > Actinomycetota > Mycobacterium)
Projected from a reference pathway through KEGG orthologs, so not all of it need apply to this organism.
Class: Metabolism > Amino acid metabolism

Proline metabolism (module M00972, complete in this genome):
Step 1: L-Ornithine <=> L-Glutamate 5-semialdehyde. L-Ornithine + 2-Oxoglutarate <=> L-Glutamate 5-semialdehyde + L-Glutamate (R00667, EC 2.6.1.13). Catalysed by ornithine--oxo-acid transaminase: rocD (C0J29_20220).
Step 2: L-Glutamate 5-semialdehyde <=> (S)-1-Pyrroline-5-carboxylate. L-Glutamate 5-semialdehyde <=> (S)-1-Pyrroline-5-carboxylate + H2O (R03314). Non-enzymatic.
Step 3: (S)-1-Pyrroline-5-carboxylate <=> L-Proline. L-Proline + NAD+ <=> (S)-1-Pyrroline-5-carboxylate + NADH + H+ (R01248, EC 1.5.1.2). Catalysed by pyrroline-5-carboxylate reductase: C0J29_04530. Alternatively: L-Proline + NADP+ <=> (S)-1-Pyrroline-5-carboxylate + NADPH + H+ (R01251, EC 1.5.1.2). Catalysed by pyrroline-5-carboxylate reductase: C0J29_04530.
Step 4: L-Proline => (S)-1-Pyrroline-5-carboxylate. L-Proline + Quinone <=> (S)-1-Pyrroline-5-carboxylate + Hydroquinone (R01253, EC 1.5.5.2). Catalysed by proline dehydrogenase: C0J29_23340.

Proline biosynthesis, glutamate => proline (module M00015, complete in this genome):
Step 1: L-Glutamate => L-Glutamyl 5-phosphate. ATP + L-Glutamate <=> ADP + L-Glutamyl 5-phosphate (R00239, EC 2.7.2.11). Catalysed by glutamate 5-kinase: C0J29_20975.
Step 2: L-Glutamyl 5-phosphate => L-Glutamate 5-semialdehyde. L-Glutamate 5-semialdehyde + Orthophosphate + NADP+ <=> L-Glutamyl 5-phosphate + NADPH + H+ (R03313, EC 1.2.1.41). Catalysed by glutamate-5-semialdehyde dehydrogenase: C0J29_20925.
Step 3: L-Glutamate 5-semialdehyde <=> (S)-1-Pyrroline-5-carboxylate. L-Glutamate 5-semialdehyde <=> (S)-1-Pyrroline-5-carboxylate + H2O (R03314). Non-enzymatic.
Step 4: (S)-1-Pyrroline-5-carboxylate <=> L-Proline. Reaction R01251 (C0J29_04530), as in step 3 of module M00972.

Polyamine biosynthesis, arginine => agmatine => putrescine => spermidine (module M00133, partly present):
Step 1: L-Arginine => Agmatine. Reaction R00566. No gene is listed for this step.
Step 2: Agmatine => Putrescine. Agmatine + H2O <=> Putrescine + Urea (R01157, EC 3.5.3.11). Catalysed by agmatinase: C0J29_15680.
Step 3: New starting compound: S-Adenosyl-L-methionine => S-Adenosylmethioninamine. Reaction R00178. No gene is listed for this step.
Step 4: S-Adenosylmethioninamine + Putrescine => Spermidine. S-Adenosylmethioninamine + Putrescine <=> 5'-Methylthioadenosine + Spermidine (R01920, EC 2.5.1.16). Catalysed by spermidine synthase: C0J29_12075.

GABA biosynthesis, eukaryotes, putrescine => GABA (module M00135, partly present):
Step 1: Putrescine => N-Acetylputrescine. Reaction R01156. No gene is listed for this step.
Step 2: N-Acetylputrescine => N4-Acetylaminobutanal. N-Acetylputrescine + H2O + Oxygen <=> N4-Acetylaminobutanal + Ammonia + Hydrogen peroxide (R04025, EC 1.4.3.4). Catalysed by monoamine oxidase: C0J29_23775, C0J29_07965, C0J29_08060.
Step 3: N4-Acetylaminobutanal => 4-Acetamidobutanoate. N4-Acetylaminobutanal + NAD+ + H2O <=> 4-Acetamidobutanoate + NADH + H+ (R05050, EC 1.2.1.3). Catalysed by aldehyde dehydrogenase (NAD+): C0J29_21625, C0J29_23295, C0J29_23670, C0J29_25900, C0J29_26950, C0J29_30765, C0J29_02040, C0J29_02670, C0J29_15825.
Step 4: 4-Acetamidobutanoate => 4-Aminobutanoate. Reaction R01987. No gene is listed for this step.

Further reactions:
L-Glutamate 5-semialdehyde => L-Glutamate. L-Glutamate 5-semialdehyde + NADP+ + H2O <=> L-Glutamate + NADPH + H+ (R13148, EC 1.2.1.88). Catalysed by 1-pyrroline-5-carboxylate dehydrogenase: pruA (C0J29_23345).
L-Arginine => L-Ornithine. L-Arginine + 2 H2O <=> L-Ornithine + CO2 + 2 Ammonia (R13308, EC 3.5.3.27). Catalysed by arginine dihydrolase: C0J29_20225.
4-Guanidinobutanamide => 4-Guanidinobutanoate. 4-Guanidinobutanamide + H2O <=> 4-Guanidinobutanoate + Ammonia (R03180, EC 3.5.1.4). Catalysed by amidase: C0J29_20480, C0J29_22890, C0J29_00675, C0J29_05070, C0J29_10590.
4-Aminobutyraldehyde => 4-Aminobutanoate. 4-Aminobutyraldehyde + NADP+ + H2O <=> 4-Aminobutanoate + NADPH + H+ (R01986, EC 1.2.1.3). Catalysed by aldehyde dehydrogenase (NAD+): C0J29_21625, C0J29_23295, C0J29_23670, C0J29_25900, C0J29_26950, C0J29_30765, C0J29_02040, C0J29_02670, C0J29_15825.
4-Aminobutyraldehyde => 4-Aminobutanoate. 4-Aminobutyraldehyde + NAD+ + H2O <=> 4-Aminobutanoate + NADH + H+ (R02549, EC 1.2.1.3). Catalysed by aldehyde dehydrogenase (NAD+): C0J29_21625, C0J29_23295, C0J29_23670, C0J29_25900, C0J29_26950, C0J29_30765, C0J29_02040, C0J29_02670, C0J29_15825.
L-Glutamate 5-semialdehyde => L-Glutamate. L-Glutamate 5-semialdehyde + NAD+ + H2O <=> L-Glutamate + NADH + H+ (R00245, EC 1.2.1.88). Catalysed by 1-pyrroline-5-carboxylate dehydrogenase: pruA.
(S)-1-Pyrroline-5-carboxylate => L-Glutamate. (S)-1-Pyrroline-5-carboxylate + NAD+ + 2 H2O <=> L-Glutamate + NADH + H+ (R00707, EC 1.2.1.88). Catalysed by 1-pyrroline-5-carboxylate dehydrogenase: pruA.
L-1-Pyrroline-3-hydroxy-5-carboxylate => Hydroxyproline. Hydroxyproline + NAD+ <=> L-1-Pyrroline-3-hydroxy-5-carboxylate + NADH + H+ (R03291, EC 1.5.1.2). Catalysed by pyrroline-5-carboxylate reductase: C0J29_04530.
L-1-Pyrroline-3-hydroxy-5-carboxylate => Hydroxyproline. Hydroxyproline + NADP+ <=> L-1-Pyrroline-3-hydroxy-5-carboxylate + NADPH + H+ (R03293, EC 1.5.1.2). Catalysed by pyrroline-5-carboxylate reductase: C0J29_04530.
L-4-Hydroxyglutamate semialdehyde => L-erythro-4-Hydroxyglutamate. L-erythro-4-Hydroxyglutamate + NADH + H+ <=> L-4-Hydroxyglutamate semialdehyde + NAD+ + H2O (R05051, EC 1.2.1.88). Catalysed by 1-pyrroline-5-carboxylate dehydrogenase: pruA.
L-1-Pyrroline-3-hydroxy-5-carboxylate => L-erythro-4-Hydroxyglutamate. L-1-Pyrroline-3-hydroxy-5-carboxylate + NAD+ + 2 H2O <=> L-erythro-4-Hydroxyglutamate + NADH + H+ (R04444, EC 1.2.1.88). Catalysed by 1-pyrroline-5-carboxylate dehydrogenase: pruA.
L-1-Pyrroline-3-hydroxy-5-carboxylate => L-erythro-4-Hydroxyglutamate. L-1-Pyrroline-3-hydroxy-5-carboxylate + NADP+ + 2 H2O <=> L-erythro-4-Hydroxyglutamate + NADPH + H+ (R04445, EC 1.2.1.88). Catalysed by 1-pyrroline-5-carboxylate dehydrogenase: pruA.
Peptide => L-Proline. Peptide + H2O <=> L-Proline + Peptide (R00135, EC 3.4.11.5). Catalysed by proline iminopeptidase: C0J29_22770, C0J29_26330.

Modules complete in this genome:
Proline biosynthesis, glutamate => proline (M00015)
Proline degradation, proline => glutamate (M00970)
Proline metabolism (M00972)
